Organism: Gordonia rhizosphera NBRC 16068. Proteins placed by automatic annotation (unreviewed entries).

Sub-pathway: D-glyceraldehyde 3-phosphate and acetaldehyde from 2-deoxy-alpha-D-ribose 1-phosphate
Step 2 of 2: deoxyribose-phosphate aldolase (EC 4.1.2.4). Genes: deoC (GORHZ_046_00790, K6WQW0)
  2-deoxy-D-ribose 5-phosphate = D-glyceraldehyde 3-phosphate + acetaldehyde [RHEA:12821]

Pathway: 2-deoxy-D-ribose 1-phosphate degradation (carbohydrate degradation) in Gordonia rhizosphera NBRC 16068.
